PANK4
Organism: Homo sapiens
Evidence: text mining, prediction, high-throughput screens or automatic expansion of pathway diagrams; not curated as such by hand
Identifier: Q9NVE7
Protein name: 4'-phosphopantetheine phosphatase

Text-mined or predicted regulation:
- CTCF (Transcriptional repressor CTCF) regulates transcription of PANK4 [ARACNe-GTEx, PAZAR, DoRothEA confidence D; PMID 20219941]
- E2F1 (Transcription factor E2F1) regulates transcription of PANK4 [PAZAR, DoRothEA confidence D; PMID 21310950]
- E2F4 (Transcription factor E2F4) regulates transcription of PANK4 [PAZAR, DoRothEA confidence D; PMID 21247883]
- ETS1 (Protein C-ets-1) regulates transcription of PANK4 [ENCODE-proximal, PAZAR, DoRothEA confidence D; PMID 20019798]
- Transcription factors without a cited paper, each regulates transcription of PANK4: EGR1 [JASPAR, PAZAR, DoRothEA confidence C]; ESR1, ZNF263 [PAZAR, DoRothEA confidence D]; SIX5 [ENCODE-proximal]; ZHX2, ZNF197, ZNF766 [ReMap, DoRothEA confidence D]